Urate degradation in Mesorhizobium delmotii

Class: Purine metabolism. Proteins placed by automatic annotation (unreviewed entries).

Other members. Genes: BQ8482_110502 (A0A2P9ABN9)
